Pathway: Atrazine degradation - Paenibacillus urinalis
KEGG pathway pui00791
Organism: Paenibacillus urinalis (Prokaryotes > Bacteria > Bacilli > Paenibacillus)
Derived from the reference map by orthology, which does not show that the pathway is active here.
Class: Metabolism > Xenobiotics biodegradation and metabolism

Reactions
Urea => CO2. Urea + H2O <=> CO2 + 2 Ammonia (R00131, EC 3.5.1.5). Catalysed by urease subunit alpha: ureC (PUW25_05990); urease subunit beta: PUW25_05995; urease subunit gamma: PUW25_06000.
Urea => Urea-1-carboxylate. ATP + Urea + HCO3- <=> ADP + Orthophosphate + Urea-1-carboxylate (R00774, EC 6.3.4.6). Catalysed by urea/guanidine carboxylase: uca (PUW25_13900).
Urea-1-carboxylate => CO2. Urea-1-carboxylate + H2O <=> 2 CO2 + 2 Ammonia (R00005, EC 3.5.1.54). Catalysed by allophanate hydrolase: PUW25_13895.
Urea => HCO3-. Urea + 2 H2O <=> HCO3- + 2 Ammonia (R13420, EC 3.5.1.5). Catalysed by urease subunit alpha: ureC; urease subunit beta: PUW25_05995; urease subunit gamma: PUW25_06000.
Cyanuric acid => 1-Carboxybiuret. Cyanuric acid + H2O <=> 1-Carboxybiuret (R12332, EC 3.5.2.15). Catalysed by cyanuric acid amidohydrolase: PUW25_17735.
ATP + Guanidine + HCO3- <=> ADP + Orthophosphate + Carboxyguanidine (R13626, EC 6.3.4.26). Catalysed by urea/guanidine carboxylase: uca.
Carboxyguanidine + H2O <=> Urea-1-carboxylate + Ammonia (R13628, EC 3.5.1.140). Catalysed by carboxyguanidine deiminase: PUW25_13910; carboxyguanidine deiminase: PUW25_13905.
